Organism: Algoriphagus iocasae. Proteins placed by automatic annotation (unreviewed entries).

Member: 3-deoxy-8-phosphooctulonate synthase (EC 2.5.1.55). Genes: kdsA (FHS59_000645, A0A841MCJ0)
  D-arabinose 5-phosphate + phosphoenolpyruvate + H2O = 3-deoxy-alpha-D-manno-2-octulosonate-8-phosphate + phosphate [RHEA:14053]

Pathway: lipopolysaccharide biosynthesis (bacterial outer membrane biogenesis) in Algoriphagus iocasae.
